# Cell cycle organisation > mitosis and meiosis > meiotic recombination > DNA strand exchange > recombinase (DMC1)

Organism: Zoysia japonica ssp. nagirizaki
Source: MapMan bin assignment (PLAZA 5.0)

Genes assigned to this bin (1):
- Zjn_sc00028.1.g02140.1.sm.mk

Identifier: 13.3.5.4.1
Parent bin: Cell cycle organisation > mitosis and meiosis > meiotic recombination > DNA strand exchange
